Pathway: Vitamin B6 metabolism - Caldimicrobium thiodismutans
KEGG pathway cthi00750
Organism: Caldimicrobium thiodismutans (Prokaryotes > Bacteria > Thermodesulfobacteriota > Caldimicrobium)
Genes are placed on KEGG's reference pathway by orthology. The organism may not use every step.
Class: Metabolism > Metabolism of cofactors and vitamins

## Reactions
  3-Amino-2-oxopropyl phosphate => Pyridoxine phosphate. 3-Amino-2-oxopropyl phosphate + 1-Deoxy-D-xylulose 5-phosphate <=> Pyridoxine phosphate + Orthophosphate + 2 H2O (R05838, EC 2.6.99.2). Catalysed by pyridoxine 5-phosphate synthase: THC_1421.
  O-Phospho-4-hydroxy-L-threonine => 4-Hydroxy-L-threonine. O-Phospho-4-hydroxy-L-threonine + H2O <=> 4-Hydroxy-L-threonine + Orthophosphate (R05086, EC 4.2.3.1). Catalysed by threonine synthase: THC_0212, THC_0631.
